A KEGG organism pathway
Organism: Pseudomyxococcus flavus (Prokaryotes > Bacteria > Myxococcota > Pseudomyxococcus)
Genes are placed on KEGG's reference pathway by orthology. The organism may not use every step.
Only part of this genome's gene assignments is listed here.

## Reaction sequence 1
1. Octanoyl-[acp] => [Lipoyl-carrier protein E2]-N6-octanoyl-L-lysine. Octanoyl-[acp] + Lipoyl-carrier protein E2 <=> [Lipoyl-carrier protein E2]-N6-octanoyl-L-lysine + Acyl-carrier protein (R12427, EC 2.3.1.181). Catalysed by lipoyl(octanoyl) transferase: lipB (VZL07_36530).
2. [Lipoyl-carrier protein E2]-N6-octanoyl-L-lysine => Enzyme N6-(dihydrolipoyl)lysine. [Lipoyl-carrier protein E2]-N6-octanoyl-L-lysine + [Fe-S] cluster scaffold protein carrying a [4Fe-4S]2+ cluster + 2 S-Adenosyl-L-methionine + 2 Reduced [2Fe-2S] ferredoxin + 8 H+ <=> Enzyme N6-(dihydrolipoyl)lysine + [Fe-S] cluster scaffold protein + 2 Hydrogen sulfide + 4 Fe2+ + 2 L-Methionine + 2 5'-Deoxyadenosine + 2 Oxidized [2Fe-2S] ferredoxin (R12423, EC 2.8.1.8). Catalysed by lipoyl synthase: lipA (VZL07_36545).
3. From the substrate of step 1: Octanoyl-[acp] => [Glycine cleavage system H]-N6-octanoyl-L-lysine. Octanoyl-[acp] + Glycine cleavage system H <=> [Glycine cleavage system H]-N6-octanoyl-L-lysine + Acyl-carrier protein (R12428, EC 2.3.1.181). Catalysed by lipoyl(octanoyl) transferase: lipB.
4. [Glycine cleavage system H]-N6-octanoyl-L-lysine => Dihydrolipoylprotein. [Glycine cleavage system H]-N6-octanoyl-L-lysine + [Fe-S] cluster scaffold protein carrying a [4Fe-4S]2+ cluster + 2 S-Adenosyl-L-methionine + 2 Reduced [2Fe-2S] ferredoxin + 8 H+ <=> Dihydrolipoylprotein + [Fe-S] cluster scaffold protein + 2 Hydrogen sulfide + 4 Fe2+ + 2 L-Methionine + 2 5'-Deoxyadenosine + 2 Oxidized [2Fe-2S] ferredoxin (R12424, EC 2.8.1.8). Catalysed by lipoyl synthase: lipA.

## Reaction sequence 2
1. Glycine + Lipoylprotein <=> [Protein]-S8-aminomethyldihydrolipoyllysine + CO2 (R03425, EC 1.4.4.2). Catalysed by glycine cleavage system P protein (glycine dehydrogenase): gcvP (VZL07_30215).
2. [Protein]-S8-aminomethyldihydrolipoyllysine + Tetrahydrofolate <=> Dihydrolipoylprotein + 5,10-Methylenetetrahydrofolate + Ammonia (R04125, EC 2.1.2.10). Catalysed by glycine cleavage system T protein (aminomethyltransferase): gcvT (VZL07_30205).
3. Dihydrolipoylprotein <=> Lipoylprotein. Dihydrolipoylprotein + NAD+ <=> Lipoylprotein + NADH + H+ (R03815, EC 1.8.1.4). Catalysed by dihydrolipoyl dehydrogenase: lpdA (VZL07_36550).
4. From the substrate of step 2: Glycine + Tetrahydrofolate => Ammonia + 5,10-Methylenetetrahydrofolate. Glycine + Tetrahydrofolate + NAD+ <=> 5,10-Methylenetetrahydrofolate + Ammonia + CO2 + NADH + H+ (R01221, EC 1.4.1.27). Catalysed by glycine cleavage system P protein (glycine dehydrogenase): gcvP; dihydrolipoyl dehydrogenase: lpdA; glycine cleavage system T protein (aminomethyltransferase): gcvT; glycine cleavage system H protein: gcvH (VZL07_30210).

## Further reactions
* Pyruvate + Thiamin diphosphate => 2-(alpha-Hydroxyethyl)thiamine diphosphate. Pyruvate + Thiamin diphosphate <=> 2-(alpha-Hydroxyethyl)thiamine diphosphate + CO2 (R00014, EC 1.2.4.1). Catalysed by pyruvate dehydrogenase E1 component subunit alpha: pdhA (VZL07_28165).
* 2-(alpha-Hydroxyethyl)thiamine diphosphate + Enzyme N6-(lipoyl)lysine <=> [Dihydrolipoyllysine-residue acetyltransferase] S-acetyldihydrolipoyllysine + Thiamin diphosphate (R03270, EC 1.2.4.1). Catalysed by pyruvate dehydrogenase E1 component subunit alpha: pdhA.
* Enzyme N6-(dihydrolipoyl)lysine <=> Enzyme N6-(lipoyl)lysine. Enzyme N6-(dihydrolipoyl)lysine + NAD+ <=> Enzyme N6-(lipoyl)lysine + NADH + H+ (R07618, EC 1.8.1.4). Catalysed by dihydrolipoyl dehydrogenase: lpdA.
* [Dihydrolipoyllysine-residue succinyltransferase] S-glutaryldihydrolipoyllysine => Enzyme N6-(dihydrolipoyl)lysine + Glutaryl-CoA. Glutaryl-CoA + Enzyme N6-(dihydrolipoyl)lysine <=> CoA + [Dihydrolipoyllysine-residue succinyltransferase] S-glutaryldihydrolipoyllysine (R02571, EC 2.3.1.61). Catalysed by 2-oxoglutarate dehydrogenase E2 component (dihydrolipoamide succinyltransferase): odhB (VZL07_06610).
* [Dihydrolipoyllysine-residue succinyltransferase] S-succinyldihydrolipoyllysine => Succinyl-CoA + Enzyme N6-(dihydrolipoyl)lysine. Succinyl-CoA + Enzyme N6-(dihydrolipoyl)lysine <=> CoA + [Dihydrolipoyllysine-residue succinyltransferase] S-succinyldihydrolipoyllysine (R02570, EC 2.3.1.61). Catalysed by 2-oxoglutarate dehydrogenase E2 component (dihydrolipoamide succinyltransferase): odhB.

This pathway is Lipoic acid metabolism - Pseudomyxococcus flavus.
KEGG pathway pfly00785
Class: Metabolism > Metabolism of cofactors and vitamins

## Modules complete in this genome
* Glycine cleavage system (M00621)
* Lipoic acid biosynthesis, plants and bacteria, octanoyl-ACP => dihydrolipoyl-E2/H (M00881)
